7,8-dihydroneopterin triphosphate biosynthesis in Deinococcus cavernae

Class: Cofactor biosynthesis. Proteins placed by automatic annotation (unreviewed entries).

Sub-pathway: 7,8-dihydroneopterin triphosphate from GTP
Step 1 of 1: GTP cyclohydrolase I (EC 3.5.4.16). Genes: folE (D3875_14065, A0A418V8T3)
  GTP + H2O = 7,8-dihydroneopterin 3'-triphosphate + formate + H(+) [RHEA:17473]
